Cellular Senescence

Organism: Canis familiaris
Source: Reactome R-CFA-2559583; GO: cellular senescence (GO:0090398)

Inferred computationally, by protein orthology, from the curated human pathway; names of forms and residue numbers follow that pathway's proteins.

PMID: 13905658, 19597488, 22048312, 19818705, 9282108, 23746838, 17667954, 18711403, 19053174, 21078816, 18555778, 18555777, 17662938

Part of: Cellular responses to stress
Child pathways:
- Oncogene Induced Senescence
- Senescence-Associated Secretory Phenotype (SASP)
- Oxidative Stress Induced Senescence
- DNA Damage/Telomere Stress Induced Senescence

Participating genes (sub-pathways included) (121): A0A8I3NGV0, A0A8I3NUE4, A0A8I3NWA6, A0A8I3NZV6, A0A8I3PFZ3, A0A8I3Q3X7, ACD, ANAPC1, ANAPC10, ANAPC11, ANAPC15, ANAPC16, ANAPC4, ANAPC5, ANAPC7, ASF1A, ATM, CABIN1, CBX2, CBX4, CBX6, CBX8, CCNA1, CCNA2, CCNE1, CCNE2, CDC16, CDC26, CDC27, CDK2, CDK4, CDK6, CDKN1A, CDKN1B, CDKN2A, CDKN2C, CDKN2D, CEBPB, COMMD3, EED, EHMT1, EHMT2, EP400, ERF, ETS1, ETS2, EZH2, FOS, FZR1, GFRA3, H1-0, H1-3, H1-4, H1-5, H2AC16, H2AC4, H2AC6, H2AJ, H2AX, H2AZ2, H2BC10, H2BC15, H2BC2, H2BC21, H2BC26, H2BC27, H2BC3, H3C4, HIRA, HMGA1, HMGA2, ID1, JUN, KAT5, KDM6B, LMNB1, LOC119867697, LOC119876769, LOC119877881, LOC119877882, LOC612779, MAP2K3, MAP2K4, MAP2K6, MAP2K7, MAP3K5, MAPK1, MAPK10, MAPK3, MAPK7, MAPK8, MAPK9, MDM2, MDM4, MRE11, NBN, PHC1, PHC2, PHC3, POT1, RAD50, RB1, RING1, RNF2, RPS27A, RPS6KA1, RPS6KA2, SCMH1, SUZ12, TERF1, TERF2, TERF2IP, TINF2, TMEM210, TP53, TXN, UBA52, UBE2C, UBE2E1, UBE2S, UBN1